Organism: Oryza alta
Source: MapMan bin assignment (PLAZA 5.0)

Genes assigned to this bin (3):
- GWHGAZTO008964
- GWHGAZTO021397
- GWHGAZTO073011

MapMan bin: Protein homeostasis > ubiquitin-proteasome system > ubiquitin-fold protein deconjugation > SUMO deconjugation > peptidase (DeSI)
Identifier: 19.2.3.2.5
Parent bin: Protein homeostasis > ubiquitin-proteasome system > ubiquitin-fold protein deconjugation > SUMO deconjugation
